One subsystem of Path2Models BMID000000142240, a genome-scale metabolic model of Ajellomyces capsulata (strain NAm1 / WU24): 27 reactions and 35 genes.
The model assigns no subsystems; reactions are grouped by the KEGG pathway of their KEGG reaction, so a group may be only a fragment of its pathway. Arrows are two-way because the pipeline did not curate directions.

- UDP-D-glucose(2-) ⇌ UDP-alpha-D-galactose in the intracellular. UDP-glucose 4-epimerase (EC 5.1.3.2), encoded by HCAG_00955.
- alpha-D-galactose 1-phosphate(2-) + UDP-D-glucose(2-) ⇌ alpha-D-glucose 1-phosphate(2-) + UDP-alpha-D-galactose in the intracellular. UDP-glucose:alpha-D-galactose-1-phosphate uridylyltransferase (EC 2.7.7.12), encoded by HCAG_07129.
- alpha-D-glucose 6-phosphate(2-) ⇌ alpha-D-glucose 1-phosphate(2-) in the intracellular. alpha-D-Glucose 1-phosphate 1,6-phosphomutase (EC 5.4.2.10, 5.4.2.2, 5.4.2.5, 5.4.2.6, 5.4.2.8), encoded by HCAG_08808 or HCAG_08824.
- H(+) + diphosphate(3-) + UDP-D-glucose(2-) ⇌ H(+) + UTP (3-) + alpha-D-glucose 1-phosphate(2-) in the intracellular. UTP:alpha-D-glucose-1-phosphate uridylyltransferase (EC 2.7.7.9), encoded by HCAG_04467.
- H(+) + diphosphate(3-) + UDP-N-acetyl-alpha-D-glucosamine(2-) ⇌ H(+) + UTP (3-) + N-acetyl-alpha-D-glucosamine 1-phosphate(2-) in the intracellular. UTP:N-acetyl-alpha-D-glucosamine-1-phosphate uridylyltransferase (EC 2.7.7.23), encoded by HCAG_04416.
- N-acetyl-D-glucosamine 6-phosphate ⇌ N-acetyl-alpha-D-glucosamine 1-phosphate(2-) in the intracellular. N-Acetyl-D-glucosamine 1-phosphate 1,6-phosphomutase (EC 5.4.2.3), encoded by HCAG_00064.
- H(+) + diphosphate(3-) + UDP-alpha-D-galactose ⇌ H(+) + UTP (3-) + alpha-D-galactose 1-phosphate(2-) in the intracellular. UTP:alpha-D-galactose-1-phosphate uridylyltransferase (EC 2.7.7.10), encoded by HCAG_07129.
- H(+) + alpha-D-galactose 1-phosphate(2-) + ADP ⇌ ATP + D-galactopyranose in the intracellular. ATP:D-galactose 1-phosphotransferase (EC 2.7.1.6), encoded by HCAG_00101.
- H2O + N-acetyl-D-glucosamine 6-phosphate ⇌ acetate + 2-ammonio-2-deoxy-D-glucopyranose 6-phosphate(1-) in the intracellular. N-Acetyl-D-glucosamine-6-phosphate amidohydrolase (EC 3.5.1.25), encoded by HCAG_08159 or HCAG_03171.
- L-glutamine zwitterion + beta-D-fructofuranose 6-phosphate(2-) ⇌ 2-ammonio-2-deoxy-D-glucopyranose 6-phosphate(1-) + L-glutamate in the intracellular. L-glutamine:D-fructose-6-phosphate isomerase (deaminating) (EC 2.6.1.16), encoded by HCAG_04088 or HCAG_08152.
- H2O + 2-ammonio-2-deoxy-D-glucopyranose 6-phosphate(1-) ⇌ NH4(+) + beta-D-fructofuranose 6-phosphate(2-) in the intracellular. D-glucosamine-6-phosphate aminohydrolase (ketol isomerizing) (EC 3.5.99.6), encoded by HCAG_08152 or HCAG_04088.
- beta-D-fructofuranose 6-phosphate(2-) ⇌ alpha-D-glucose 6-phosphate(2-) in the intracellular. alpha-D-Glucose 6-phosphate ketol-isomerase (EC 5.3.1.9), encoded by HCAG_08202.
- H(+) + alpha-D-glucose 6-phosphate(2-) + ADP ⇌ ATP + alpha-D-glucose in the intracellular. ATP:alpha-D-glucose 6-phosphotransferase (EC 2.7.1.1, 2.7.1.2), encoded by HCAG_03191 or HCAG_03661 or HCAG_08145.
- an oligophosphate + alpha-D-glucose ⇌ an oligophosphate + alpha-D-glucose 6-phosphate(2-) in the intracellular. Polyphosphate:D-glucose 6-phosphotransferase (EC 2.7.1.63), encoded by HCAG_03191 or HCAG_03661 or HCAG_08145.
- H(+) + ADP + beta-D-fructofuranose 6-phosphate(2-) ⇌ beta-D-fructofuranose + ATP in the intracellular. ATP:D-fructose 6-phosphotransferase (EC 2.7.1.1, 2.7.1.4), encoded by HCAG_03191 or HCAG_03661 or HCAG_08145.
- beta-D-fructofuranose 6-phosphate(2-) ⇌ D-mannopyranose 6-phosphate(2-) in the intracellular. D-mannose-6-phosphate aldose-ketose-isomerase (EC 5.3.1.8), encoded by HCAG_08436.
- H(+) + D-mannopyranose 6-phosphate(2-) + ADP ⇌ D-mannopyranose + ATP in the intracellular. ATP:D-mannose 6-phosphotransferase (EC 2.7.1.1, 2.7.1.7), encoded by HCAG_03191 or HCAG_03661 or HCAG_08145.
- 2 H(+) + D-mannopyranose 6-phosphate(2-) + Protein histidine ⇌ D-mannopyranose + Protein N(pi)-phospho-L-histidine in the intracellular. Protein-N(pai)-phosphohistidine:sugar N(pai)-phosphotransferase (EC 2.7.1.69), encoded by HCAG_03191 or HCAG_03661 or HCAG_08145.
- H(+) + CoA + N-acetyl-D-glucosamine 6-phosphate ⇌ acetyl-CoA(4-) + 2-ammonio-2-deoxy-D-glucopyranose 6-phosphate(1-) in the intracellular. acetyl-CoA:D-glucosamine-6-phosphate N-acetyltransferase (EC 2.3.1.4), encoded by HCAG_03171 or HCAG_08159.
- H(+) + 2-ammonio-2-deoxy-D-glucopyranose 6-phosphate(1-) + ADP ⇌ ATP + 2-ammonio-2-deoxy-D-glucopyranose in the intracellular. ATP:D-glucosamine 6-phosphotransferase (EC 2.7.1.1, 2.7.1.59, 2.7.1.8), encoded by HCAG_03191 or HCAG_03661 or HCAG_08145.
- 2 ferrocytochrome b5 + NAD(+) ⇌ NADH(2-) + 2 ferricytochrome b5 in the intracellular. NADH:ferricytochrome-b5 oxidoreductase (EC 1.6.2.2), encoded by HCAG_03595 or HCAG_03865.
- N,N'-diacetylchitobiose + H2O ⇌ 2 N-acetyl-D-glucosamine in the intracellular. chitobiose N-acetylglucosaminohydrolase (EC 3.2.1.52), encoded by HCAG_05925 or HCAG_06040 or HCAG_08151.
- H2O + chitin ⇌ N-acetyl-D-glucosamine + chitin in the intracellular. D-Mannitol:NAD+ 2-oxidoreductase (EC 3.2.1.14), encoded by HCAG_01250 or HCAG_04323 or HCAG_04742 or HCAG_05886.
- H2O + chitin ⇌ N-acetyl-D-glucosaminide + chitin in the intracellular. [1,4-(N-Acetyl-beta-D-glucosaminyl)]n glycanohydrolase (EC 3.2.1.14), encoded by HCAG_01250 or HCAG_04323 or HCAG_04742 or HCAG_05886.
- UDP + chitin ⇌ UDP-N-acetyl-alpha-D-glucosamine(2-) + chitin in the intracellular. UDP-N-acetyl-D-glucosamine:chitin 4-beta-N-acetylglucosaminyl-transferase (EC 2.4.1.16), encoded by HCAG_00784 or HCAG_02857 or HCAG_06001 or HCAG_06002 or HCAG_08008 or HCAG_08842 or HCAG_08883.
- H(+) + GTP + alpha-D-mannose 1-phosphate(2-) ⇌ diphosphate(3-) + GDP-alpha-D-mannose in the intracellular. GTP:alpha-D-mannose-1-phosphate guanylyltransferase (EC 2.7.7.13), encoded by HCAG_01552 or HCAG_05711.
- H(+) + GDP-alpha-D-mannose + phosphate ⇌ H(+) + GDP(2-) + alpha-D-mannose 1-phosphate(2-) in the intracellular. GDP:D-mannose-1-phosphate guanylyltransferase (EC 2.7.7.22), encoded by HCAG_01552 or HCAG_05711.

Subsystem: Amino sugar and nucleotide sugar metabolism